Fructose and mannose metabolism - Strix uralensis (Ural owl)
KEGG pathway sura00051
Organism: Strix uralensis (Ural owl) (Eukaryotes > Animals > Birds > Strigiformes)
Projected from a reference pathway through KEGG orthologs, so not all of it need apply to this organism.
Only part of this genome's gene assignments is listed here.
Class: Metabolism > Carbohydrate metabolism

## GDP-Man biosynthesis, Man => GDP-Man (module M01015, complete in this genome)
1) D-Mannose => D-Mannose 6-phosphate. ATP + D-Mannose <=> ADP + D-Mannose 6-phosphate (R01326, EC 2.7.1.1). Catalysed by hexokinase: 141935765.
2) D-Mannose 6-phosphate <=> D-Mannose 1-phosphate (R01818, EC 5.4.2.8). Catalysed by phosphomannomutase: PMM1 (141944453), PMM2 (141950933).
3) D-Mannose 1-phosphate => GDP-mannose. GTP + D-Mannose 1-phosphate <=> Diphosphate + GDP-mannose (R00885, EC 2.7.7.13). Catalysed by mannose-1-phosphate guanylyltransferase: GMPPA (141945347), GMPPB (141947929).

## GDP-L-Fuc biosynthesis, GDP-Man => GDP-L-Fuc (module M01016, complete in this genome)
1) GDP-mannose => GDP-4-dehydro-6-deoxy-D-mannose. GDP-mannose <=> GDP-4-dehydro-6-deoxy-D-mannose + H2O (R00888, EC 4.2.1.47). Catalysed by GDPmannose 4,6-dehydratase: GMDS (141945291).
2) GDP-4-dehydro-6-deoxy-D-mannose => GDP-L-fucose. GDP-L-fucose + NADP+ <=> GDP-4-dehydro-6-deoxy-D-mannose + NADPH + H+ (R05692, EC 1.1.1.271). Catalysed by GDP-L-fucose synthase: GFUS (141952164).

## Further reactions
D-Fructose => D-Fructose 6-phosphate. ATP + D-Fructose <=> ADP + D-Fructose 6-phosphate (R00760, EC 2.7.1.1). Catalysed by hexokinase: 141935765.
D-Fructose 6-phosphate => D-Fructose 1,6-bisphosphate. ATP + D-Fructose 6-phosphate <=> ADP + D-Fructose 1,6-bisphosphate (R00756, EC 2.7.1.11). Catalysed by 6-phosphofructokinase 1: PFKM (141936684), PFKP (141943202), PFKL (141947154).
D-Fructose 1,6-bisphosphate => D-Fructose 6-phosphate. D-Fructose 1,6-bisphosphate + H2O <=> D-Fructose 6-phosphate + Orthophosphate (R00762, EC 3.1.3.11). Catalysed by fructose-1,6-bisphosphatase I: 141938087.
D-Fructose 1,6-bisphosphate <=> D-Glyceraldehyde 3-phosphate. D-Fructose 1,6-bisphosphate <=> Glycerone phosphate + D-Glyceraldehyde 3-phosphate (R01068, EC 4.1.2.13). Catalysed by fructose-bisphosphate aldolase, class I: ALDOB (141937458), ALDOA (141938577), ALDOC (141952595).
D-Glyceraldehyde 3-phosphate <=> Glycerone phosphate (R01015, EC 5.3.1.1). Catalysed by triosephosphate isomerase (TIM): TPI1 (141937436).
beta-D-Fructose 2,6-bisphosphate => D-Fructose 6-phosphate. beta-D-Fructose 2,6-bisphosphate + H2O <=> D-Fructose 6-phosphate + Orthophosphate (R00763, EC 3.1.3.46). Catalysed by 6-phosphofructo-2-kinase / fructose-2,6-biphosphatase 3: PFKFB3 (141943940); fructose-2,6-bisphosphatase: TIGAR (141944822); 6-phosphofructo-2-kinase / fructose-2,6-biphosphatase 2: PFKFB2 (141954406); 6-phosphofructo-2-kinase / fructose-2,6-biphosphatase 4: 141947886.
D-Fructose => D-Fructose 1-phosphate. ATP + D-Fructose <=> ADP + D-Fructose 1-phosphate (R00866, EC 2.7.1.3). Catalysed by ketohexokinase: KHK (141940389).
D-Fructose 1-phosphate <=> Glycerone phosphate + D-Glyceraldehyde (R02568, EC 4.1.2.13). Catalysed by fructose-bisphosphate aldolase, class I: ALDOB, ALDOA, ALDOC.
D-Glyceraldehyde => D-Glyceraldehyde 3-phosphate. ATP + D-Glyceraldehyde <=> ADP + D-Glyceraldehyde 3-phosphate (R01059, EC 2.7.1.28). Catalysed by triose/dihydroxyacetone kinase / FAD-AMP lyase (cyclizing): TKFC (141950432).
beta-D-Fructose 2,6-bisphosphate => beta-D-Fructose 6-phosphate. beta-D-Fructose 2,6-bisphosphate + H2O <=> beta-D-Fructose 6-phosphate + Orthophosphate (R02731, EC 3.1.3.46). Catalysed by 6-phosphofructo-2-kinase / fructose-2,6-biphosphatase 3: PFKFB3; fructose-2,6-bisphosphatase: TIGAR.
D-Sorbitol <=> D-Fructose. D-Sorbitol + NAD+ <=> D-Fructose + NADH + H+ (R00875, EC 1.1.1.14). Catalysed by L-iditol 2-dehydrogenase: SORD (141948322).
D-Sorbitol <=> alpha-D-Glucose. D-Sorbitol + NADP+ <=> alpha-D-Glucose + NADPH + H+ (R01787, EC 1.1.1.21). Catalysed by aldehyde reductase: 141944624.
L-Fucose 1-phosphate <=> GDP-L-fucose. GTP + L-Fucose 1-phosphate <=> Diphosphate + GDP-L-fucose (R01951, EC 2.7.7.30). Catalysed by fucose-1-phosphate guanylyltransferase: FPGT (141946272).

## Modules complete in this genome
GDP-L-Fuc biosynthesis, GDP-Man => GDP-L-Fuc (M01016)
GDP-Man biosynthesis, Man => GDP-Man (M01015)
GDP-Man biosynthesis, Fru-6P => GDP-Man (M01000)
